Organism: Pseudomonas fluorescens SBW25
Source: PFLU216595Cyc 22.5 (computationally predicted pathway/genome database)

Reactions in order:
1. D-galactonate => H2O + 2-dehydro-3-deoxy-D-galactonate (EC 4.2.1.140, 4.2.1.6)
   enzyme: galactonate dehydratase, encoded by PFLU_RS00160
2. 2-dehydro-3-deoxy-D-galactonate + ATP => H+ + 2-dehydro-3-deoxy-D-galactonate 6-phosphate + ADP (EC 2.7.1.178, 2.7.1.58)
   enzyme: 2-dehydro-3-deoxygalactonokinase, encoded by PFLU_RS00150
3. 2-dehydro-3-deoxy-D-galactonate 6-phosphate => D-glyceraldehyde 3-phosphate + pyruvate (EC 4.1.2.55, 4.1.2.21)
   enzyme: 2-dehydro-3-deoxy-6-phosphogalactonate aldolase, encoded by PFLU_RS00155

Genes (3): PFLU_RS00160, PFLU_RS00150, PFLU_RS00155

This is the pathway D-galactonate degradation

Identifier: GALACTCAT-PWY
Synonyms: D-galactonate catabolism
Pathway class: Sugar Acid Degradation
Evidence: computational
